# Protein modification > glycosylation > N-linked glycosylation > dolichol-phosphate-linked oligosaccharide precursor assembly > alpha-1,2-mannosyltransferase (ALG9)

Organism: Lotus japonicus
Source: MapMan bin assignment (MapMan store resource 543)

Genes assigned to this bin (1):
- lotjagi3g1v0158200

Identifier: 18.1.1.4.8
Parent bin: Protein modification > glycosylation > N-linked glycosylation > dolichol-phosphate-linked oligosaccharide precursor assembly
